Tricarboxylic acid cycle in Asarcornis scutulata

Class: Carbohydrate metabolism. Proteins placed by automatic annotation (unreviewed entries).

Sub-pathway: isocitrate from oxaloacetate
Step 1 of 2: citrate synthase (unknown stereospecificity) (EC 2.3.3.16); citrate (Si)-synthase (EC 2.3.3.1). Genes: Cs (ASASCU_R12145, A0A7K7LD17)
  oxaloacetate + acetyl-CoA + H2O = citrate + CoA + H(+) [RHEA:16845]
Step 2 of 2: aconitate hydratase (EC 4.2.1.3). Genes: Aco2 (ASASCU_R08365, A0A7K7KRH6)
  citrate = D-threo-isocitrate [RHEA:10336]

Sub-pathway: succinate from succinyl-CoA (ligase route)
Step 1 of 1: succinate--CoA ligase (ADP-forming) (EC 6.2.1.5). Genes: Sucla2 (ASASCU_R13142, A0A7K7LC23)
  succinate + ATP + CoA = succinyl-CoA + ADP + phosphate [RHEA:17661]
Step 1 of 1: succinate--CoA ligase (GDP-forming) (EC 6.2.1.4). Genes: Suclg2 (ASASCU_R05863, A0A7K7L350)
  GTP + succinate + CoA = succinyl-CoA + GDP + phosphate [RHEA:22120]

Sub-pathway: fumarate from succinate (eukaryal route)
Step 1 of 1: succinate dehydrogenase (EC 1.3.5.1). Genes: Sdhb (ASASCU_R00222, A0A7K7KWI9)
  a quinone + succinate = fumarate + a quinol [RHEA:40523]

Sub-pathway: (S)-malate from fumarate
Step 1 of 1: fumarate hydratase (EC 4.2.1.2). Genes: Fh (ASASCU_R09289, A0A7K7KZT7)
  (S)-malate = fumarate + H2O [RHEA:12460]
